9-lipoxygenase and 9-allene oxide synthase pathway

Organism: Zea mays Il14H
Source: MaizeGDB_E2P2_Il14H E2P2 pathway table (computationally predicted pathway/genome database)

Steps:
1. linoleate + dioxygen => (9S)-HPODE (EC 1.13.11.58; RXN-8495)
   enzyme: linoleate 9S-lipoxygenase, encoded by Zm00028ab054760, Zm00028ab054770, Zm00028ab068590, Zm00028ab137160, Zm00028ab148290, Zm00028ab148330, Zm00028ab222950
2. (9S)-HPODE => 9,10-EOD + H2O (EC 4.2.1.92; RXN-8499)
   enzyme: hydroperoxide dehydratase, encoded by Zm00028ab009590, Zm00028ab059390, Zm00028ab211080, Zm00028ab220220, Zm00028ab409880
3. 9,10-EOD + H2O => α-ketol (EC 3.3.2.-; RXN-8501; spontaneous)
4. α-linolenate + dioxygen => 9(S)-HPOTE (EC 1.13.11; RXN-8497)
   no enzyme is linked to this step in the database
5. 9(S)-HPOTE => 9,10-EOT + H2O (EC 4.2.1.92; RXN-8500)
   no enzyme is linked to this step in the database

Genes (12): Zm00028ab054760, Zm00028ab054770, Zm00028ab068590, Zm00028ab137160, Zm00028ab148290, Zm00028ab148330, Zm00028ab222950, Zm00028ab009590, Zm00028ab059390, Zm00028ab211080, Zm00028ab220220, Zm00028ab409880

Identifier: PWY-5407
Synonyms: 9-lipoxygenase and 9-allene oxide synthase pathway,9-LOX and 9-AOS pathway
Pathway class: Fatty Acid Derivative Biosynthesis
Expected taxonomic range: Viridiplantae
Expected taxonomic range: Viridiplantae
References: PMID 12221977, 11696374, 11085991, 16960383

Summary (from the reference record of this pathway):
Lipoxygenases (LOX) are ubiquitous enzymes in eukaryotes. Depending on the positional specificities, they are further classified as 9-LOX and 13-LOX, converting poly unsaturated fatty acids to 9-hydroperoxides and 13-hydroperoxides, respectively. In plants, most reported LOXs are 13-LOXs, which is important in the biosynthesis of plant hormone jasmonic acid. Interestingly, potato has strong 9-lipoxygenase (9-LOX) activity. The major metabolism products from the 9-LOX derived hydroperoxides 9-HPOD and 9-HPOT are divinyl ethers and epoxy alcohols via the activities of divinyl ether synthase (DES) and epoxy alcohol synthase (EAS), respectively. Divinyl ethers and epoxy alcohols are potato defense compounds. In addition to DES and EAS, a 9-allene oxide synthase (9-AOS) activity has been reported. To date, 9-AOS has only been detected in a few plants including tomato, barley and potato. The limited tissue distribution of 9-AOS suggested their specialized function in plant development control, rather than ubiquitous defensive roles as DES and EAS. It was shown that the alpha-ketol produced from 9-HPOT in Lemna paucicostata and Pharbitis nil functions as a component of a flower-inducing factor.
